One subsystem of EMBL GEMs Thermobaculum terrenum ATCC BAA 798, a genome-scale metabolic model of Thermobaculum terrenum ATCC BAA 798: 17 reactions and 9 genes.
The model file names no subsystems; reactions are grouped by the subsystem or pathway that their identifiers have in BiGG, VMH, KEGG or MetaCyc, so a group may be only a fragment of its pathway.

reaction | equation | compartment | EC | gene rule | PMID
Adenosylhomocysteinase | S-Adenosyl-L-homocysteine + H2O ⇌ Adenosine + L-Homocysteine | cytosol | 3.3.1.1 | WP_012875425.1 or WP_041424651.1 | -
Methionine synthase | 5-Methyltetrahydrofolate + L-Homocysteine → H+ + L-Methionine + 5,6,7,8-Tetrahydrofolate | cytosol | 2.1.1.13 | WP_012875131.1 or WP_012875963.1 or WP_012876065.1 | -
Methionine adenosyltransferase | ATP + H2O + L-Methionine → S-Adenosyl-L-methionine + Phosphate + Diphosphate | cytosol | 2.5.1.6 | WP_041424821.1 | -
Methionine g lyase | H2O + L-Methionine → 2-Oxobutanoate + Ammonium + Methanethiol | cytosol | 4.4.1.11 | WP_012876654.1 | -
Methionine oxidation (spontaneous) | Hydrogen peroxide + L-Methionine → H2O + L-Methionine Sulfoxide | cytosol | - | none (spontaneous) | -
L-methionine-S-oxide reductase | L-Methionine Sulfoxide + Reduced thioredoxin → H2O + L-Methionine + Oxidized thioredoxin | cytosol | 1.8.4.14 | WP_012874263.1 | -
Methionine oxidation 2 (spontaneous) | Hydrogen peroxide + L-Methionine → H2O + L-methionine-R-sulfoxide | cytosol | - | none (spontaneous) | -
L-methionine-R-sulfoxide reductase | L-methionine-R-sulfoxide + Reduced thioredoxin → H2O + L-Methionine + Oxidized thioredoxin | cytosol | 1.8.4.14 | WP_012874263.1 | -
METS | 5-Methyltetrahydrofolate + L-Homocysteine → L-Methionine + 5,6,7,8-Tetrahydrofolate | cytosol | 2.1.1.13 | WP_012875131.1 | -
Homoserine O trans acetylase | Acetyl-CoA + L-Homoserine ⇌ CoA + O Acetyl L homoserine | cytosol | 2.3.1.31 | WP_012874794.1 | -
O acetylhomoserine  thiol  lyase | Hydrogen sulfide + O Acetyl L homoserine → Acetate + H+ + L-Homocysteine | cytosol | 2.5.1.49 | WP_012876654.1 | -
Metb1 | L-Cysteine + O Acetyl L homoserine → Acetate + L-Cystathionine + H+ | cytosol | 2.5.1.48 | WP_012876654.1 | -
Cystathionine g lyase | L-Cystathionine + H2O → 2-Oxobutanoate + L-Cysteine + Ammonium | cytosol | 4.4.1.1 | - | -
O-succinylhomoserine lyase (L-cysteine) | L-Cysteine + O-Succinyl-L-homoserine → L-Cystathionine + H+ + Succinate | cytosol | 2.5.1.48 | WP_012876654.1 | -
Homoserine O-succinyltransferase | L-Homoserine + Succinyl-CoA → CoA + O-Succinyl-L-homoserine | cytosol | 2.3.1.46 | - | -
O-succinylhomoserine lyase (H2S) | Hydrogen sulfide + O-Succinyl-L-homoserine → H+ + L-Homocysteine + Succinate | cytosol | 2.5.1.48 | WP_012876654.1 | -
O succinylhomoserine lyase  elimination   reversible | H2O + O-Succinyl-L-homoserine → 2-Oxobutanoate + H+ + Ammonium + Succinate | cytosol | 4.2.99.9 | WP_012876654.1 | -

Subsystem: Methionine Metabolism